# Protein homeostasis > ubiquitin-proteasome system > ubiquitin-fold protein deconjugation

Organism: Sorghum bicolor
Source: MapMan bin assignment (PLAZA 5.0)

Protein homeostasis > ubiquitin-proteasome system > ubiquitin-fold protein deconjugation > ubiquitin deconjugation (45):
- LOC8054776 (ubiquitin carboxyl-terminal hydrolase 2)
- LOC8072619 (ubiquitin carboxyl-terminal hydrolase 3)
- LOC8064420 (ubiquitin carboxyl-terminal hydrolase 5)
- LOC8074685 (ubiquitin thioesterase OTU1)
- LOC8056909 (ubiquitin carboxyl-terminal hydrolase 17)
- LOC110436338 (OTU domain-containing protein 5)
- LOC8057798 (ubiquitin carboxyl-terminal hydrolase 2)
- LOC8061372 (uncharacterized LOC8061372)
- LOC8073997 (ubiquitin carboxyl-terminal hydrolase 27)
- LOC8065417 (ubiquitin carboxyl-terminal hydrolase 23)
- LOC8069359 (ubiquitin carboxyl-terminal hydrolase 18)
- LOC8060584 (ubiquitin carboxyl-terminal hydrolase 2)
- LOC110432966 (ubiquitin carboxyl-terminal hydrolase 12-like)
- LOC8062406 (ubiquitin carboxyl-terminal hydrolase 2)
- LOC8055183 (OTU domain-containing protein At3g57810)
- LOC8063269 (ubiquitin carboxyl-terminal hydrolase 26)
- LOC8082570 (ubiquitin carboxyl-terminal hydrolase 3)
- LOC8063721 (ubiquitin carboxyl-terminal hydrolase 16)
- LOC8084468 (ubiquitin carboxyl-terminal hydrolase 8)
- LOC8072060 (OTU domain-containing protein DDB_G0284757)
- LOC8076243 (ubiquitin carboxyl-terminal hydrolase 3)
- LOC8081531 (OTU domain-containing protein At3g57810)
- LOC110434951 (ubiquitin carboxyl-terminal hydrolase 2-like)
- LOC8079571 (ubiquitin carboxyl-terminal hydrolase 22)
- LOC110432276 (ubiquitin carboxyl-terminal hydrolase 24)
- LOC8057450 (ubiquitin carboxyl-terminal hydrolase 4)
- LOC8085583 (ubiquitin carboxyl-terminal hydrolase 15)
- LOC8081912 (ubiquitin carboxyl-terminal hydrolase 3)
- LOC8079273 (ubiquitin carboxyl-terminal hydrolase 13)
- LOC8078685 (U-box domain-containing protein 45)
- LOC8083827 (ubiquitin carboxyl-terminal hydrolase 9)
- LOC8063275 (ubiquitin carboxyl-terminal hydrolase 12)
- LOC8060594 (ubiquitin thioesterase otubain-like)
- LOC8070302 (OTU domain-containing protein 3)
- LOC8055871 (OTU domain-containing protein At3g57810)
- LOC8083347 (ubiquitin carboxyl-terminal hydrolase 3)
- LOC8085256 (ubiquitin carboxyl-terminal hydrolase 2)
- LOC8060963 (ubiquitin carboxyl-terminal hydrolase 2)
- LOC8076110 (OTU domain-containing protein DDB_G0284757)
- LOC8075479 (ubiquitin carboxyl-terminal hydrolase 6)
- LOC8083193 (OTU domain-containing protein DDB_G0284757)
- LOC8061124 (OTU domain-containing protein 6B)
- LOC8071953 (ubiquitin carboxyl-terminal hydrolase 12)
- LOC8056458 (OTU domain-containing protein DDB_G0284757)
- LOC8086427 (ubiquitin carboxyl-terminal hydrolase 8)

Protein homeostasis > ubiquitin-proteasome system > ubiquitin-fold protein deconjugation > SUMO deconjugation (13):
LOC8070121, LOC8084697, LOC8062159, LOC8064370, LOC110432992, LOC8058927, LOC8068270, LOC8072943, LOC8075342, LOC8070123, LOC110430021, LOC8070119, LOC8082302

Protein homeostasis > ubiquitin-proteasome system > ubiquitin-fold protein deconjugation > RUB deconjugation (17):
LOC110432932 LOC110434951 LOC110436531 LOC8054249 LOC8057798 LOC8066119 LOC8067010 LOC8073994 LOC8074543 LOC8076243 LOC8077997 LOC8082570 LOC8083347 LOC8085256 Sobic.003G354700 Sobic.007G077532 Sobic.008G165401

Protein homeostasis > ubiquitin-proteasome system > ubiquitin-fold protein deconjugation > UFM deconjugation (1):
- LOC8075279 (probable Ufm1-specific protease)

Identifier: 19.2.3
Parent bin: Protein homeostasis > ubiquitin-proteasome system
Child terms with annotated genes: Protein homeostasis > ubiquitin-proteasome system > ubiquitin-fold protein deconjugation > ubiquitin deconjugation (45); Protein homeostasis > ubiquitin-proteasome system > ubiquitin-fold protein deconjugation > SUMO deconjugation (13); Protein homeostasis > ubiquitin-proteasome system > ubiquitin-fold protein deconjugation > RUB deconjugation (17); Protein homeostasis > ubiquitin-proteasome system > ubiquitin-fold protein deconjugation > UFM deconjugation (1)
